Fatty acid activation in Litorimicrobium taeanense DSM 22007
Subsystem of EMBL GEMs Litorimicrobium taeanense DSM 22007, a genome-scale metabolic model of Litorimicrobium taeanense DSM 22007. It holds 3 reactions and 6 genes.
The model file names no subsystems; reactions are grouped by the subsystem or pathway that their identifiers have in BiGG, VMH, KEGG or MetaCyc, so a group may be only a fragment of its pathway.

reaction | equation | compartment | EC | gene rule | PMID
FACOAL160: Fatty acid  CoA ligase  hexadecanoate | ATP + CoA + Hexadecanoate (n-C16:0) → AMP + Palmitoyl-CoA (n-C16:0CoA) + Diphosphate | cytosol | 6.2.1.3 | WP_090268199.1 or WP_090268418.1 or WP_090268826.1 or WP_090268909.1 or WP_090270222.1 or WP_090271255.1 | -
FACOAL161: Fatty acid  CoA ligase  hexadecenoate | ATP + CoA + Hexadecenoate (n-C16:1) → AMP + Hexadecenoyl-CoA (n-C16:1CoA) + Diphosphate | cytosol | - | WP_090268418.1 or WP_090268826.1 or WP_090268909.1 | -
FACOAL181: Fatty acid  CoA ligase  octadecenoate | ATP + CoA + Octadecenoate (n-C18:1) → AMP + Octadecenoyl-CoA (n-C18:1CoA) + Diphosphate | cytosol | - | WP_090268418.1 or WP_090268826.1 or WP_090268909.1 | -